# Carbohydrate metabolism

Organism: Manihot esculenta
Source: MapMan bin assignment (MapMan store resource 540)

Carbohydrate metabolism > sucrose metabolism (80):
LOC110605835 LOC110623053 LOC110604436 LOC110609274 LOC110599718 LOC110627154 LOC110615332 LOC110611700 LOC110606019 LOC110609277 LOC110605129 LOC110625863 LOC110613770 LOC110600891 LOC110612100 manes.01g004600 LOC110615906 LOC110615934 LOC110601377 LOC110614949 LOC110602887 LOC110625179 LOC110613616 LOC110608740 LOC110602239
LOC110623595 LOC110610637 LOC110612101 LOC110621703 LOC110605118 LOC110612918 LOC110603877 LOC110621424 LOC110610583 LOC110614011 LOC110606036 LOC110619424 LOC110619669 LOC110606809 LOC110609238 LOC110622142 LOC110624983 LOC110614586 LOC110624571 LOC110612799 manes.12g154100 LOC110603879 LOC110617712 LOC110625020 LOC110613464
LOC110617395 LOC110602749 LOC110619704 LOC110609930 LOC110626819 LOC110610164 LOC110616528 LOC110604266 LOC110614912 LOC110630781 LOC110624989 LOC110618243 LOC110603638 LOC110621095 LOC110602984 LOC110606566 LOC110617100 LOC110601577 LOC110605756 LOC110630655 LOC110612297 LOC110606650 LOC110616048 LOC110621386 LOC110630948
LOC110615306 LOC110610584 LOC110621198 LOC110620836 LOC110615250

Carbohydrate metabolism > gluconeogenesis (7):
LOC110603622, LOC110605835, LOC110610164, LOC110611898, LOC110628799, LOC110630247, manes.18g054700

Carbohydrate metabolism > fermentation (16):
- LOC110599857 (aldehyde dehydrogenase family 2 member B4, mitochondrial)
- LOC110600467 (pyruvate decarboxylase 2)
- LOC110603926 (pyruvate decarboxylase 1)
- LOC110605062 (aldehyde dehydrogenase family 2 member B7, mitochondrial)
- LOC110605229 (pyruvate decarboxylase 1)
- LOC110606392 (alcohol dehydrogenase)
- LOC110606393 (alcohol dehydrogenase)
- LOC110608578 (alcohol dehydrogenase 1)
- LOC110609219 (L-lactate dehydrogenase B)
- LOC110620078 (pyruvate decarboxylase 2)
- LOC110622008 (alcohol dehydrogenase)
- LOC110622315 (pyruvate decarboxylase 2)
- LOC110627705 (alcohol dehydrogenase 2)
- LOC110628642 (benzaldehyde dehydrogenase, mitochondrial)
- LOC110628980 (L-lactate dehydrogenase B)
- LOC110630203 (benzaldehyde dehydrogenase, mitochondrial)

Carbohydrate metabolism > plastidial glycolysis (21):
- LOC110616889 (glyceraldehyde-3-phosphate dehydrogenase GAPCP2, chloroplastic)
- LOC110619369 (pyruvate kinase isozyme A, chloroplastic)
- LOC110611476 (pyruvate kinase isozyme A, chloroplastic)
- LOC110619371 (pyruvate kinase isozyme A, chloroplastic)
- LOC110601666 (pyruvate kinase isozyme G, chloroplastic)
- LOC110630167 (ATP-dependent 6-phosphofructokinase 5, chloroplastic)
- LOC110625766 (triosephosphate isomerase, chloroplastic)
- LOC110601710 (pyruvate kinase isozyme A, chloroplastic)
- LOC110607034 (2,3-bisphosphoglycerate-dependent phosphoglycerate mutase 1)
- LOC110617587 (plastidial pyruvate kinase 2)
- LOC110618002 (phosphoglycerate kinase, chloroplastic)
- LOC110617465 (fructose-bisphosphate aldolase 3, chloroplastic)
- LOC110627731 (ATP-dependent 6-phosphofructokinase 5, chloroplastic)
- LOC110600040 (fructose-bisphosphate aldolase 3, chloroplastic)
- LOC110624827 (enolase 1, chloroplastic)
- LOC110612823 (fructose-bisphosphate aldolase 1, chloroplastic)
- manes.13g091200
- LOC110630697 (phosphoglycerate kinase, chloroplastic)
- LOC110609031 (fructose-bisphosphate aldolase 1, chloroplastic)
- LOC110614085 (triosephosphate isomerase, chloroplastic)
- LOC110604617 (2,3-bisphosphoglycerate-dependent phosphoglycerate mutase 1)

Carbohydrate metabolism > nucleotide sugar biosynthesis (67):
LOC110613096 LOC110600374 LOC110609101 LOC110603661 LOC110624450 LOC110611338 LOC110619478 LOC110600041 LOC110626730 LOC110611584 LOC110626947 LOC110602884 LOC110626082 LOC110628184 LOC110609783 LOC110625749 LOC110610882 LOC110629714 LOC110600369 LOC110600359 LOC110601810 LOC110602618 LOC110615761 LOC110630317 LOC110630800
LOC110609213 LOC110628232 manes.s094200 LOC110611766 LOC110630638 LOC110618336 LOC110602287 LOC110631202 LOC110612622 LOC110622750 LOC110617290 LOC110613808 LOC110621759 LOC110617018 LOC110631414 LOC110616649 LOC110601871 LOC110614345 LOC110620213 LOC110602162 LOC110628660 LOC110603707 LOC110626259 LOC110618320 LOC110609673
LOC110614180 LOC110620986 LOC110614294 manes.18g083200 LOC110624923 manes.01g131900 LOC110615722 LOC110617410 LOC110616126 LOC110609162 LOC110631284 LOC110600787 LOC110603432 LOC110614121 LOC110626553 manes.02g169300 LOC110617783

Carbohydrate metabolism > starch metabolism (66):
LOC110631298, LOC110608533, manes.18g037100, LOC110601569, LOC110611941, LOC110616004, LOC110615148, LOC110601941, LOC110608690, LOC110621199, LOC110609621, LOC110611864, LOC110606781, LOC110625815, LOC110605146, LOC110608855, LOC110601519, LOC110624883, LOC110601811, LOC110615787, LOC110628905, LOC110618188, LOC110615518, LOC110609003, LOC110615721,
LOC110606328, LOC110624912, LOC110624681, LOC110611636, LOC110611966, manes.s044400, LOC110623586, LOC110614410, LOC110627940, LOC110600404, LOC110600907, LOC110601909, manes.02g046900, LOC110604394, LOC110626256, LOC110615281, LOC110603418, LOC110625213, LOC110609688, LOC110610396, LOC110621177, manes.09g059400, LOC110608509, LOC110621058, LOC110616648,
LOC110620717, LOC110603572, LOC110614271, LOC110614985, LOC110621127, LOC110629693, LOC110628196, LOC110627580, LOC110601964, LOC110629533, LOC110603462, LOC110603648, LOC110617096, LOC110620872, LOC110627453, LOC110606596

Carbohydrate metabolism > trehalose metabolism (13):
LOC110606388, LOC110616848, LOC110605391, LOC110600460, LOC110627838, LOC110628116, LOC110618113, LOC110611765, LOC110629586, LOC110605024, LOC110602161, LOC110601116, LOC110627162

Carbohydrate metabolism > oligosaccharide metabolism (22):
LOC110605381, LOC110614055, LOC110624914, LOC110623809, LOC110622494, LOC110614548, LOC110622907, LOC110617113, LOC110630179, LOC110626771, manes.14g062500, LOC110602106, LOC110628129, LOC110613415, LOC110619340, LOC110616863, LOC110612239, LOC110620790, LOC110620837, LOC110620480, LOC110614315, LOC110603372

Carbohydrate metabolism > sorbitol metabolism (3):
- LOC110612897 (NADP-dependent D-sorbitol-6-phosphate dehydrogenase)
- LOC110618254 (sorbitol dehydrogenase)
- LOC110618293 (L-idonate 5-dehydrogenase)

Carbohydrate metabolism > mannose metabolism (7):
- LOC110609069 (mannose-6-phosphate isomerase 1)
- LOC110604543 (phosphomannomutase/phosphoglucomutase)
- LOC110600987 (haloacid dehalogenase-like hydrolase domain-containing protein Sgpp)
- LOC110604665 (haloacid dehalogenase-like hydrolase domain-containing protein Sgpp)
- LOC110618621 (mannose-6-phosphate isomerase 1)
- LOC110625013 (phosphomannomutase/phosphoglucomutase)
- LOC110612897 (NADP-dependent D-sorbitol-6-phosphate dehydrogenase)

Carbohydrate metabolism > galactose metabolism (2):
- LOC110602178 (galactokinase)
- LOC110610320 (galactokinase)

Carbohydrate metabolism > ribose metabolism (1):
LOC110601264

Carbohydrate metabolism > oxidative pentose phosphate pathway (27):
- LOC110614488 (transketolase, chloroplastic)
- LOC110599854 (6-phosphogluconate dehydrogenase, decarboxylating 1)
- LOC110614919 (6-phosphogluconolactonase 3, chloroplastic)
- LOC110631008 (probable ribose-5-phosphate isomerase 2)
- LOC110622563 (inactive glucose-6-phosphate 1-dehydrogenase 4, chloroplastic)
- LOC110628269 (glucose-6-phosphate 1-dehydrogenase 2, chloroplastic)
- LOC110600956 (ribulose-phosphate 3-epimerase, cytoplasmic isoform)
- manes.01g023800
- LOC110630337 (glucose-6-phosphate 1-dehydrogenase 2, chloroplastic)
- LOC110630843 (6-phosphogluconate dehydrogenase, decarboxylating 2)
- LOC110609555 (probable ribose-5-phosphate isomerase 2)
- LOC110602125 (glucose-6-phosphate 1-dehydrogenase 6, cytoplasmic)
- LOC110620672 (probable ribose-5-phosphate isomerase 3, chloroplastic)
- LOC110621208 (transaldolase)
- LOC110604566 (ribulose-phosphate 3-epimerase, cytoplasmic isoform)
- LOC110629885 (glucose-6-phosphate 1-dehydrogenase 1, chloroplastic)
- LOC110619191 (transketolase, chloroplastic)
- LOC110616490 (probable ribose-5-phosphate isomerase 2)
- manes.s077000
- LOC110623070 (transaldolase)
- manes.02g013800
- LOC110616066 (probable 6-phosphogluconolactonase 1)
- LOC110609272 (6-phosphogluconate dehydrogenase, decarboxylating 2)
- LOC110624909 (probable 6-phosphogluconolactonase 1)
- manes.01g038600
- LOC110623168 (probable ribose-5-phosphate isomerase 3, chloroplastic)
- LOC110604634 (glucose-6-phosphate 1-dehydrogenase, cytoplasmic isoform)

Identifier: 3
Child terms with annotated genes: Carbohydrate metabolism > sucrose metabolism (80); Carbohydrate metabolism > gluconeogenesis (7); Carbohydrate metabolism > fermentation (16); Carbohydrate metabolism > plastidial glycolysis (21); Carbohydrate metabolism > nucleotide sugar biosynthesis (67); Carbohydrate metabolism > starch metabolism (66); Carbohydrate metabolism > trehalose metabolism (13); Carbohydrate metabolism > oligosaccharide metabolism (22); Carbohydrate metabolism > sorbitol metabolism (3); Carbohydrate metabolism > mannose metabolism (7); Carbohydrate metabolism > galactose metabolism (2); Carbohydrate metabolism > ribose metabolism (1); Carbohydrate metabolism > oxidative pentose phosphate pathway (27)
